Methylglyoxal Metabolism in Chitinophaga terrae Kim and Jung 2007 DSM 23920
Subsystem of EMBL GEMs Chitinophaga terrae Kim and Jung 2007 DSM 23920, a genome-scale metabolic model of Chitinophaga terrae Kim and Jung 2007 DSM 23920. It holds 4 reactions and 5 genes.
The model file names no subsystems; reactions are grouped by the subsystem or pathway that their identifiers have in BiGG, VMH, KEGG or MetaCyc, so a group may be only a fragment of its pathway.

- H+ + D-Lactaldehyde + NADH <=> (R)-Propane-1,2-diol + NAD+ in the cytosol. Lacaldehyde reductase (R-propane-1,2-diol forming) (EC 1.1.1.77), encoded by WP_089764920.1.
- Dihydroxyacetone phosphate => Methylglyoxal + Phosphate in the cytosol. Methylglyoxal synthase (EC 4.2.3.3), encoded by WP_089763281.1 (can also be spontaneous).
- Reduced glutathione + Methylglyoxal => (R)-S-Lactoylglutathione in the cytosol. Lactoylglutathione lyase (EC 4.4.1.5), encoded by WP_089758327.1.
- H2O + (R)-S-Lactoylglutathione => Reduced glutathione + H+ + D-Lactate in the cytosol. Hydroxyacylglutathione hydrolase (EC 3.1.2.6), encoded by WP_089758195.1 or WP_089763899.1.